Purine nucleoside salvage in Prosthecobacter dejongeii

Class: Purine metabolism. Proteins placed by automatic annotation (unreviewed entries).

Other members. Genes: HNQ64_001236 (A0A7W8DNW5)
